DNA replication in Anoxybacillus kestanbolensis

Class: Genetic information processing. Proteins placed by automatic annotation (unreviewed entries).

Member: ribonucleoside-diphosphate reductase (EC 1.17.4.1). Genes: BO219_09545 (A0A1V3FLG7), BO219_08605 (A0A1V3FLW8)
  a 2'-deoxyribonucleoside 5'-diphosphate + [thioredoxin]-disulfide + H2O = a ribonucleoside 5'-diphosphate + [thioredoxin]-dithiol [RHEA:23252]
